Organism: Paraburkholderia polaris. Proteins placed by automatic annotation (unreviewed entries).

Sub-pathway: AMP from ADP
Step 1 of 1: adenylate kinase (EC 2.7.4.3). Genes: adk (HHL24_30465, A0A848IMU9)
  AMP + ATP = 2 ADP [RHEA:12973]

Sub-pathway: AMP from adenine
Step 1 of 1: adenine phosphoribosyltransferase (EC 2.4.2.7). Genes: apt (HHL24_10540, A0A848IAH0)
  AMP + diphosphate = 5-phospho-alpha-D-ribose 1-diphosphate + adenine [RHEA:16609]

Pathway: AMP biosynthesis via salvage pathway (purine metabolism) in Paraburkholderia polaris.
